Organism: Enterovibrio nigricans DSM 22720. Proteins placed by automatic annotation (unreviewed entries).

Sub-pathway: D-fructose 6-phosphate from N-acetylneuraminate
Step 3 of 5: N-acylglucosamine-6-phosphate 2-epimerase (EC 5.1.3.9). Genes: nanE (SAMN02745132_02478, A0A1T4UTG0)
  an N-acyl-D-glucosamine 6-phosphate = an N-acyl-D-mannosamine 6-phosphate [RHEA:23932]
Step 5 of 5: glucosamine-6-phosphate deaminase (EC 3.5.99.6). Genes: nagB (SAMN02745132_03115, A0A1T4V365)
  alpha-D-glucosamine 6-phosphate + H2O = beta-D-fructose 6-phosphate + NH4(+) [RHEA:12172]

Pathway: N-acetylneuraminate degradation (amino-sugar metabolism) in Enterovibrio nigricans DSM 22720.
